PpGpp biosynthesis in Mycolicibacterium doricum

Class: Purine metabolism. Proteins placed by automatic annotation (unreviewed entries).

Sub-pathway: ppGpp from GTP
Step 1 of 2: GTP diphosphokinase (EC 2.7.6.5). Genes: AWC01_10770 (A0A1X1T7L3)
  GTP + ATP = guanosine 3'-diphosphate 5'-triphosphate + AMP [RHEA:22088]
